Organism: Sungouiella intermedia. Proteins placed by automatic annotation (unreviewed entries).

Member: glutathione gamma-glutamate hydrolase (EC 3.4.19.13); gamma-glutamyltransferase (EC 2.3.2.2). Genes: SAMEA4029010_CIC11G00000003715 (A0A1L0BUP8)
  glutathione + H2O = L-cysteinylglycine + L-glutamate [RHEA:28807]
  an S-substituted glutathione + H2O = an S-substituted L-cysteinylglycine + L-glutamate [RHEA:59468]
  an N-terminal (5-L-glutamyl)-[peptide] + an alpha-amino acid = 5-L-glutamyl amino acid + an N-terminal L-alpha-aminoacyl-[peptide] [RHEA:23904]

Pathway: glutathione metabolism (sulfur metabolism) in Sungouiella intermedia.
